Organism: Aeromicrobium erythreum. Proteins placed by automatic annotation (unreviewed entries).

Member: UDP-N-acetylglucosamine diphosphorylase (EC 2.7.7.23); glucosamine-1-phosphate N-acetyltransferase (EC 2.3.1.157). Genes: glmU (AERYTH_04780, A0A0U4CMX7)
  N-acetyl-alpha-D-glucosamine 1-phosphate + UTP + H(+) = UDP-N-acetyl-alpha-D-glucosamine + diphosphate [RHEA:13509]
  alpha-D-glucosamine 1-phosphate + acetyl-CoA = N-acetyl-alpha-D-glucosamine 1-phosphate + CoA + H(+) [RHEA:13725]

Pathway: LPS lipid A biosynthesis (bacterial outer membrane biogenesis) in Aeromicrobium erythreum.
